FAD biosynthesis in Anaerosphaera aminiphila DSM 21120

Class: Cofactor biosynthesis. Proteins placed by automatic annotation (unreviewed entries).

Sub-pathway: FAD from FMN
Step 1 of 1: FAD synthase (EC 2.7.7.2); riboflavin kinase (EC 2.7.1.26). Genes: SAMN02745245_00117 (A0A1M5NYZ2)
  FMN + ATP + H(+) = FAD + diphosphate [RHEA:17237]
  riboflavin + ATP = FMN + ADP + H(+) [RHEA:14357]
